A KEGG organism pathway
Organism: Herpailurus yagouaroundi (jaguarundi) (Eukaryotes > Animals > Mammals > Carnivora)
Genes are placed on KEGG's reference pathway by orthology. The organism may not use every step.

Reaction sequence 1
1) Palmitoyl-CoA => trans-Hexadec-2-enoyl-CoA. Palmitoyl-CoA + FAD <=> trans-Hexadec-2-enoyl-CoA + FADH2 (R01279, EC 1.3.3.6, 1.3.8.7, 1.3.8.8, 1.3.8.9). Catalysed by acyl-CoA oxidase: ACOX1 (121017941), ACOX3 (121038903); acyl-CoA dehydrogenase: ACADM (121027329); long-chain-acyl-CoA dehydrogenase: ACADL (121031008); very long chain acyl-CoA dehydrogenase: ACADVL (121016030).
2) trans-Hexadec-2-enoyl-CoA <=> (S)-3-Hydroxyhexadecanoyl-CoA. (S)-3-Hydroxyhexadecanoyl-CoA <=> trans-Hexadec-2-enoyl-CoA + H2O (R04738, EC 4.2.1.17). Catalysed by enoyl-CoA hydratase: ECHS1 (121037438); enoyl-CoA hydratase / 3-hydroxyacyl-CoA dehydrogenase / 3,2-trans-enoyl-CoA isomerase: EHHADH (121034100); enoyl-CoA hydratase / long-chain 3-hydroxyacyl-CoA dehydrogenase: HADHA (121044215).
3) (S)-3-Hydroxyhexadecanoyl-CoA <=> 3-Oxopalmitoyl-CoA. (S)-3-Hydroxyhexadecanoyl-CoA + NAD+ <=> 3-Oxopalmitoyl-CoA + NADH + H+ (R04737, EC 1.1.1.211, 1.1.1.35). Catalysed by 3-hydroxyacyl-CoA dehydrogenase: HADH (121031465); enoyl-CoA hydratase / 3-hydroxyacyl-CoA dehydrogenase / 3,2-trans-enoyl-CoA isomerase: EHHADH; enoyl-CoA hydratase / long-chain 3-hydroxyacyl-CoA dehydrogenase: HADHA.
4) 3-Oxopalmitoyl-CoA <=> Tetradecanoyl-CoA + Acetyl-CoA. Tetradecanoyl-CoA + Acetyl-CoA <=> CoA + 3-Oxopalmitoyl-CoA (R03991, EC 2.3.1.16). Catalysed by acetyl-CoA acyltransferase 2: ACAA2 (121032937); acetyl-CoA acyltransferase: HADHB (121044513); acetyl-CoA acyltransferase 1: ACAA1 (121033461).
5) Tetradecanoyl-CoA => trans-Tetradec-2-enoyl-CoA. Tetradecanoyl-CoA + FAD <=> trans-Tetradec-2-enoyl-CoA + FADH2 (R03990, EC 1.3.3.6, 1.3.8.7, 1.3.8.8, 1.3.8.9). Catalysed by acyl-CoA oxidase: ACOX1, ACOX3; acyl-CoA dehydrogenase: ACADM; long-chain-acyl-CoA dehydrogenase: ACADL; very long chain acyl-CoA dehydrogenase: ACADVL.
6) trans-Tetradec-2-enoyl-CoA <=> (S)-3-Hydroxytetradecanoyl-CoA. (S)-3-Hydroxytetradecanoyl-CoA <=> trans-Tetradec-2-enoyl-CoA + H2O (R04740, EC 4.2.1.17). Catalysed by enoyl-CoA hydratase: ECHS1; enoyl-CoA hydratase / 3-hydroxyacyl-CoA dehydrogenase / 3,2-trans-enoyl-CoA isomerase: EHHADH; enoyl-CoA hydratase / long-chain 3-hydroxyacyl-CoA dehydrogenase: HADHA.
7) (S)-3-Hydroxytetradecanoyl-CoA <=> 3-Oxotetradecanoyl-CoA. (S)-3-Hydroxytetradecanoyl-CoA + NAD+ <=> 3-Oxotetradecanoyl-CoA + NADH (R04739, EC 1.1.1.211, 1.1.1.35). Catalysed by 3-hydroxyacyl-CoA dehydrogenase: HADH; enoyl-CoA hydratase / 3-hydroxyacyl-CoA dehydrogenase / 3,2-trans-enoyl-CoA isomerase: EHHADH; enoyl-CoA hydratase / long-chain 3-hydroxyacyl-CoA dehydrogenase: HADHA.
8) 3-Oxotetradecanoyl-CoA <=> Lauroyl-CoA + Acetyl-CoA. Lauroyl-CoA + Acetyl-CoA <=> CoA + 3-Oxotetradecanoyl-CoA (R03858, EC 2.3.1.16). Catalysed by acetyl-CoA acyltransferase 2: ACAA2; acetyl-CoA acyltransferase: HADHB; acetyl-CoA acyltransferase 1: ACAA1.
9) Lauroyl-CoA => 2-trans-Dodecenoyl-CoA. Lauroyl-CoA + FAD <=> 2-trans-Dodecenoyl-CoA + FADH2 (R03857, EC 1.3.3.6, 1.3.8.7, 1.3.8.8). Catalysed by acyl-CoA oxidase: ACOX1, ACOX3; acyl-CoA dehydrogenase: ACADM; long-chain-acyl-CoA dehydrogenase: ACADL.
10) 2-trans-Dodecenoyl-CoA <=> (S)-3-Hydroxydodecanoyl-CoA. (S)-3-Hydroxydodecanoyl-CoA <=> 2-trans-Dodecenoyl-CoA + H2O (R04170, EC 4.2.1.17). Catalysed by enoyl-CoA hydratase: ECHS1; enoyl-CoA hydratase / 3-hydroxyacyl-CoA dehydrogenase / 3,2-trans-enoyl-CoA isomerase: EHHADH; enoyl-CoA hydratase / long-chain 3-hydroxyacyl-CoA dehydrogenase: HADHA.
11) (S)-3-Hydroxydodecanoyl-CoA <=> 3-Oxododecanoyl-CoA. (S)-3-Hydroxydodecanoyl-CoA + NAD+ <=> 3-Oxododecanoyl-CoA + NADH + H+ (R04741, EC 1.1.1.211, 1.1.1.35). Catalysed by 3-hydroxyacyl-CoA dehydrogenase: HADH; enoyl-CoA hydratase / 3-hydroxyacyl-CoA dehydrogenase / 3,2-trans-enoyl-CoA isomerase: EHHADH; enoyl-CoA hydratase / long-chain 3-hydroxyacyl-CoA dehydrogenase: HADHA.
12) 3-Oxododecanoyl-CoA <=> Decanoyl-CoA + Acetyl-CoA. Decanoyl-CoA + Acetyl-CoA <=> CoA + 3-Oxododecanoyl-CoA (R04742, EC 2.3.1.16). Catalysed by acetyl-CoA acyltransferase 2: ACAA2; acetyl-CoA acyltransferase: HADHB; acetyl-CoA acyltransferase 1: ACAA1.
13) Decanoyl-CoA => trans-Dec-2-enoyl-CoA. Decanoyl-CoA + FAD <=> trans-Dec-2-enoyl-CoA + FADH2 (R04754, EC 1.3.3.6, 1.3.8.7, 1.3.8.8). Catalysed by acyl-CoA oxidase: ACOX1, ACOX3; acyl-CoA dehydrogenase: ACADM; long-chain-acyl-CoA dehydrogenase: ACADL.
14) trans-Dec-2-enoyl-CoA <=> (S)-Hydroxydecanoyl-CoA. (S)-Hydroxydecanoyl-CoA <=> trans-Dec-2-enoyl-CoA + H2O (R04744, EC 4.2.1.17). Catalysed by enoyl-CoA hydratase: ECHS1; enoyl-CoA hydratase / 3-hydroxyacyl-CoA dehydrogenase / 3,2-trans-enoyl-CoA isomerase: EHHADH; enoyl-CoA hydratase / long-chain 3-hydroxyacyl-CoA dehydrogenase: HADHA.
15) (S)-Hydroxydecanoyl-CoA <=> 3-Oxodecanoyl-CoA. (S)-Hydroxydecanoyl-CoA + NAD+ <=> 3-Oxodecanoyl-CoA + NADH + H+ (R04743, EC 1.1.1.211, 1.1.1.35). Catalysed by 3-hydroxyacyl-CoA dehydrogenase: HADH; enoyl-CoA hydratase / 3-hydroxyacyl-CoA dehydrogenase / 3,2-trans-enoyl-CoA isomerase: EHHADH; enoyl-CoA hydratase / long-chain 3-hydroxyacyl-CoA dehydrogenase: HADHA.
16) 3-Oxodecanoyl-CoA <=> Octanoyl-CoA + Acetyl-CoA. Octanoyl-CoA + Acetyl-CoA <=> CoA + 3-Oxodecanoyl-CoA (R03778, EC 2.3.1.16). Catalysed by acetyl-CoA acyltransferase 2: ACAA2; acetyl-CoA acyltransferase: HADHB; acetyl-CoA acyltransferase 1: ACAA1.
17) Octanoyl-CoA => trans-Oct-2-enoyl-CoA. Octanoyl-CoA + FAD <=> trans-Oct-2-enoyl-CoA + FADH2 (R03777, EC 1.3.3.6, 1.3.8.7, 1.3.8.8). Catalysed by acyl-CoA oxidase: ACOX1, ACOX3; acyl-CoA dehydrogenase: ACADM; long-chain-acyl-CoA dehydrogenase: ACADL.
18) trans-Oct-2-enoyl-CoA <=> (S)-3-Hydroxyoctanoyl-CoA. (S)-3-Hydroxyoctanoyl-CoA <=> trans-Oct-2-enoyl-CoA + H2O (R04746, EC 4.2.1.17). Catalysed by enoyl-CoA hydratase: ECHS1; enoyl-CoA hydratase / 3-hydroxyacyl-CoA dehydrogenase / 3,2-trans-enoyl-CoA isomerase: EHHADH; enoyl-CoA hydratase / long-chain 3-hydroxyacyl-CoA dehydrogenase: HADHA.
19) (S)-3-Hydroxyoctanoyl-CoA <=> 3-Oxooctanoyl-CoA. (S)-3-Hydroxyoctanoyl-CoA + NAD+ <=> 3-Oxooctanoyl-CoA + NADH + H+ (R04745, EC 1.1.1.211, 1.1.1.35). Catalysed by 3-hydroxyacyl-CoA dehydrogenase: HADH; enoyl-CoA hydratase / 3-hydroxyacyl-CoA dehydrogenase / 3,2-trans-enoyl-CoA isomerase: EHHADH; enoyl-CoA hydratase / long-chain 3-hydroxyacyl-CoA dehydrogenase: HADHA.
20) 3-Oxooctanoyl-CoA <=> Hexanoyl-CoA + Acetyl-CoA. Hexanoyl-CoA + Acetyl-CoA <=> CoA + 3-Oxooctanoyl-CoA (R04747, EC 2.3.1.16). Catalysed by acetyl-CoA acyltransferase 2: ACAA2; acetyl-CoA acyltransferase: HADHB; acetyl-CoA acyltransferase 1: ACAA1.
21) Hexanoyl-CoA => trans-Hex-2-enoyl-CoA. Hexanoyl-CoA + FAD <=> trans-Hex-2-enoyl-CoA + FADH2 (R04751, EC 1.3.3.6, 1.3.8.1, 1.3.8.5, 1.3.8.7, 1.3.8.8). Catalysed by acyl-CoA oxidase: ACOX1, ACOX3; butyryl-CoA dehydrogenase: ACADS (121010114); acyl-CoA dehydrogenase: ACADM; long-chain-acyl-CoA dehydrogenase: ACADL; short-chain 2-methylacyl-CoA dehydrogenase: ACADSB (121037337).
22) trans-Hex-2-enoyl-CoA <=> (S)-Hydroxyhexanoyl-CoA. (S)-Hydroxyhexanoyl-CoA <=> trans-Hex-2-enoyl-CoA + H2O (R04749, EC 4.2.1.17). Catalysed by enoyl-CoA hydratase: ECHS1; enoyl-CoA hydratase / 3-hydroxyacyl-CoA dehydrogenase / 3,2-trans-enoyl-CoA isomerase: EHHADH; enoyl-CoA hydratase / long-chain 3-hydroxyacyl-CoA dehydrogenase: HADHA.
23) (S)-Hydroxyhexanoyl-CoA <=> 3-Oxohexanoyl-CoA. (S)-Hydroxyhexanoyl-CoA + NAD+ <=> 3-Oxohexanoyl-CoA + NADH + H+ (R04748, EC 1.1.1.211, 1.1.1.35). Catalysed by 3-hydroxyacyl-CoA dehydrogenase: HADH; enoyl-CoA hydratase / 3-hydroxyacyl-CoA dehydrogenase / 3,2-trans-enoyl-CoA isomerase: EHHADH; enoyl-CoA hydratase / long-chain 3-hydroxyacyl-CoA dehydrogenase: HADHA.
24) 3-Oxohexanoyl-CoA <=> Butanoyl-CoA + Acetyl-CoA. Acetyl-CoA + Butanoyl-CoA <=> CoA + 3-Oxohexanoyl-CoA (R01177, EC 2.3.1.16, 2.3.1.9). Catalysed by acetyl-CoA C-acetyltransferase: ACAT2 (121013227), ACAT1 (121035347); acetyl-CoA acyltransferase 2: ACAA2; acetyl-CoA acyltransferase: HADHB; acetyl-CoA acyltransferase 1: ACAA1.
25) Butanoyl-CoA => Crotonoyl-CoA. Butanoyl-CoA + FAD <=> FADH2 + Crotonoyl-CoA (R01175, EC 1.3.3.6, 1.3.8.1, 1.3.8.7). Catalysed by acyl-CoA oxidase: ACOX1, ACOX3; butyryl-CoA dehydrogenase: ACADS; acyl-CoA dehydrogenase: ACADM; short-chain 2-methylacyl-CoA dehydrogenase: ACADSB.
26) Crotonoyl-CoA <=> (S)-3-Hydroxybutanoyl-CoA. (S)-3-Hydroxybutanoyl-CoA <=> Crotonoyl-CoA + H2O (R03026, EC 4.2.1.17). Catalysed by enoyl-CoA hydratase: ECHS1; enoyl-CoA hydratase / 3-hydroxyacyl-CoA dehydrogenase / 3,2-trans-enoyl-CoA isomerase: EHHADH; enoyl-CoA hydratase / long-chain 3-hydroxyacyl-CoA dehydrogenase: HADHA.
27) (S)-3-Hydroxybutanoyl-CoA <=> Acetoacetyl-CoA. (S)-3-Hydroxybutanoyl-CoA + NAD+ <=> Acetoacetyl-CoA + NADH + H+ (R01975, EC 1.1.1.35). Catalysed by 3-hydroxyacyl-CoA dehydrogenase: HADH; enoyl-CoA hydratase / 3-hydroxyacyl-CoA dehydrogenase / 3,2-trans-enoyl-CoA isomerase: EHHADH.
28) Acetoacetyl-CoA <=> Acetyl-CoA. 2 Acetyl-CoA <=> CoA + Acetoacetyl-CoA (R00238, EC 2.3.1.16, 2.3.1.9). Catalysed by acetyl-CoA C-acetyltransferase: ACAT2, ACAT1; acetyl-CoA acyltransferase 2: ACAA2; acetyl-CoA acyltransferase: HADHB; acetyl-CoA acyltransferase 1: ACAA1.

Further reactions
Hexadecanoic acid <=> Palmitoyl-CoA. ATP + Hexadecanoic acid + CoA <=> AMP + Palmitoyl-CoA + Diphosphate (R01280, EC 6.2.1.3). Catalysed by long-chain-fatty-acid---CoA ligase: ACSL6 (121010671), ACSL3 (121014501), ACSL4 (121025753), ACSL5 (121037233), ACSL1 (121039677); long-chain-fatty-acid---CoA ligase: 121021361, 121021412, ACSBG1 (121042254).
L-Palmitoylcarnitine => Palmitoyl-CoA. Palmitoyl-CoA + L-Carnitine <=> CoA + L-Palmitoylcarnitine (R01923, EC 2.3.1.21). Catalysed by carnitine O-palmitoyltransferase 1, liver isoform: CPT1A (121023799); carnitine O-palmitoyltransferase 2: CPT2 (121027147); carnitine O-palmitoyltransferase 1, muscle isoform: CPT1B (121040099); carnitine O-palmitoyltransferase 1, brain isoform: CPT1C (121018788).
Glutaryl-CoA => Crotonoyl-CoA. Glutaryl-CoA + FAD <=> FADH2 + Crotonoyl-CoA + CO2 (R02487, EC 1.3.8.6). Catalysed by glutaryl-CoA dehydrogenase: GCDH (121014044).
cis,cis-3,6-Dodecadienoyl-CoA <=> trans,cis-Lauro-2,6-dienoyl-CoA (R04756, EC 5.3.3.8). Catalysed by enoyl-CoA hydratase / 3-hydroxyacyl-CoA dehydrogenase / 3,2-trans-enoyl-CoA isomerase: EHHADH; Delta3-Delta2-enoyl-CoA isomerase: ECI1 (121019685); Delta3-Delta2-enoyl-CoA isomerase: ECI2 (121020600).
Primary alcohol <=> Aldehyde. Primary alcohol + NAD+ <=> Aldehyde + NADH + H+ (R00623, EC 1.1.1.1). Catalysed by S-(hydroxymethyl)glutathione dehydrogenase / alcohol dehydrogenase: ADH5 (121032089); alcohol dehydrogenase 1/7: 121032076; alcohol dehydrogenase 4: ADH4 (121032086).
Aldehyde <=> Fatty acid. Aldehyde + NAD+ + H2O <=> Fatty acid + NADH + H+ (R00631, EC 1.2.1.3). Catalysed by aldehyde dehydrogenase (NAD+): ALDH2 (121010326), ALDH3A2 (121015834), ALDH16A1 (121018772), ALDH1B1 (121034697); aldehyde dehydrogenase family 9 member A1: ALDH9A1 (121020938); aldehyde dehydrogenase family 7 member A1: ALDH7A1 (121010631).
Fatty acid => omega-Hydroxy fatty acid. Fatty acid + Oxygen + [Reduced NADPH---hemoprotein reductase] <=> omega-Hydroxy fatty acid + [Oxidized NADPH---hemoprotein reductase] + H2O (R01348, EC 1.14.14.80). Catalysed by long-chain fatty acid omega-monooxygenase: CYP2U1 (121031496).

Compounds on the reference map, across all species
CoA; Acetyl-CoA; Aldehyde; Butanoyl-CoA; Palmitoyl-CoA; Fatty acid; Primary alcohol; Acyl-carrier protein; Hexadecanoic acid; Acetoacetyl-CoA; Reduced rubredoxin; Oxidized rubredoxin; Glutarate; Hexadecanal; Glutaryl-CoA; Long-chain fatty acid; 1-Hexadecanol; Crotonoyl-CoA; (S)-3-Hydroxybutanoyl-CoA; Alkane; Lauroyl-CoA; Octanoyl-CoA; Tetradecanoyl-CoA; L-Palmitoylcarnitine; 2-trans-Dodecenoyl-CoA; omega-Hydroxy fatty acid; (R)-3-Hydroxybutanoyl-CoA; alpha-Hydroxy fatty acid; (S)-3-Hydroxyhexadecanoyl-CoA; 3-Oxopalmitoyl-CoA; (S)-3-Hydroxytetradecanoyl-CoA; 3-Oxotetradecanoyl-CoA; (S)-3-Hydroxydodecanoyl-CoA; 3-Oxododecanoyl-CoA; (S)-Hydroxydecanoyl-CoA; 3-Oxodecanoyl-CoA; (S)-3-Hydroxyoctanoyl-CoA; 3-Oxooctanoyl-CoA; (S)-Hydroxyhexanoyl-CoA; 3-Oxohexanoyl-CoA; Hexanoyl-CoA; trans-Hex-2-enoyl-CoA; trans-Hexadec-2-enoyl-CoA; trans-Tetradec-2-enoyl-CoA; Decanoyl-CoA; trans-Dec-2-enoyl-CoA; trans-Oct-2-enoyl-CoA; trans,cis-Lauro-2,6-dienoyl-CoA; cis,cis-3,6-Dodecadienoyl-CoA; Long-chain acyl-[acyl-carrier protein]

This pathway is Fatty acid degradation - Herpailurus yagouaroundi (jaguarundi).
KEGG pathway pyu00071
Class: Metabolism > Lipid metabolism

Modules complete in this genome
beta-Oxidation, acyl-CoA synthesis (M00086)
beta-Oxidation (M00087)

Related pathways
Citrate cycle (TCA cycle); Fatty acid biosynthesis; Fatty acid elongation; Glycerolipid metabolism; Glyoxylate and dicarboxylate metabolism; Butanoate metabolism
